Menaquinone biosynthesis in Haloplasma contractile SSD-17B

Class: Quinol/quinone metabolism. Proteins placed by automatic annotation (unreviewed entries).

Other members. Genes: HLPCO_001733 (F7Q1Y2), HLPCO_002842 (U2E7C3)
